A KEGG organism pathway
Organism: Empedobacter stercoris (Prokaryotes > Bacteria > Bacteroidota > Empedobacter)
Genes are placed on KEGG's reference pathway by orthology. The organism may not use every step.

Interactions and regulation (reference wiring, genes placed by orthology)
* HNV03_07345 [iscS] activates HNV03_05380 [TST].

Genes
* HNV03_07345: cysteine desulfurase [K04487; EC 2.8.1.7]
* HNV03_05380: sulfurtransferase [K01011; EC 2.8.1.1, 2.8.1.2]
* mnmA (HNV03_01435): tRNA 2-thiouridine(34) synthase MnmA [K00566; EC 2.8.1.13]

The pathway described above: Sulfur relay system - Empedobacter stercoris
KEGG pathway este04122
Class: Genetic Information Processing > Folding, sorting and degradation
